Pentose phosphate pathway - Kytococcus sedentarius
KEGG pathway kse00030
Organism: Kytococcus sedentarius (Prokaryotes > Bacteria > Actinomycetota > Kytococcus)
The steps and any description are KEGG's general ones. This genome's genes are matched to them by orthology.
Class: Metabolism > Carbohydrate metabolism

The pentose phosphate pathway is a process of glucose turnover that produces NADPH as reducing equivalents and pentoses as essential parts of nucleotides. There are two different phases in the pathway. One is irreversible oxidative phase in which glucose-6P is converted to ribulose-5P by oxidative decarboxylation, and NADPH is generated. The other is reversible non-oxidative phase in which phosphorylated sugars are interconverted to generate xylulose-5P, ribulose-5P, and ribose-5P. Phosphoribosyl pyrophosphate (PRPP) formed from ribose-5P is an activated compound used in the biosynthesis of histidine and purine/pyrimidine nucleotides. This pathway map also shows the Entner-Doudoroff pathway where 6-P-gluconate is dehydrated and then cleaved into pyruvate and glyceraldehyde-3P.

## Pentose phosphate pathway (Pentose phosphate cycle) (module M00004, complete in this genome)
1. beta-D-Glucose 6-phosphate => D-Glucono-1,5-lactone 6-phosphate. beta-D-Glucose 6-phosphate + NADP+ <=> D-Glucono-1,5-lactone 6-phosphate + NADPH + H+ (R02736, EC 1.1.1.363, 1.1.1.49). Catalysed by glucose-6-phosphate 1-dehydrogenase: Ksed_03930, Ksed_13180. Alternatively: beta-D-Glucose 6-phosphate + NAD+ <=> D-Glucono-1,5-lactone 6-phosphate + NADH + H+ (R10907, EC 1.1.1.363). Catalysed by glucose-6-phosphate 1-dehydrogenase: Ksed_03930, Ksed_13180.
2. D-Glucono-1,5-lactone 6-phosphate => 6-Phospho-D-gluconate. D-Glucono-1,5-lactone 6-phosphate + H2O <=> 6-Phospho-D-gluconate (R02035, EC 3.1.1.31). Catalysed by 6-phosphogluconolactonase: Ksed_13160.
3. 6-Phospho-D-gluconate => D-Ribulose 5-phosphate. 6-Phospho-D-gluconate + NADP+ <=> D-Ribulose 5-phosphate + CO2 + NADPH + H+ (R01528, EC 1.1.1.44). Catalysed by 6-phosphogluconate dehydrogenase: Ksed_00030. Alternatively: 6-Phospho-D-gluconate + NAD+ <=> D-Ribulose 5-phosphate + CO2 + NADH + H+ (R10221, EC 1.1.1.343). Catalysed by 6-phosphogluconate dehydrogenase: Ksed_00030.
4. D-Ribulose 5-phosphate <=> D-Xylulose 5-phosphate (R01529, EC 5.1.3.1). Catalysed by ribulose-phosphate 3-epimerase: Ksed_12790.
5. From the product of step 3: D-Ribulose 5-phosphate <=> D-Ribose 5-phosphate. D-Ribose 5-phosphate <=> D-Ribulose 5-phosphate (R01056, EC 5.3.1.6). Catalysed by ribose 5-phosphate isomerase B: Ksed_09040.
6. D-Ribose 5-phosphate + D-Xylulose 5-phosphate <=> Sedoheptulose 7-phosphate + D-Glyceraldehyde 3-phosphate. Sedoheptulose 7-phosphate + D-Glyceraldehyde 3-phosphate <=> D-Ribose 5-phosphate + D-Xylulose 5-phosphate (R01641, EC 2.2.1.1). Catalysed by transketolase: Ksed_13210.
7. Sedoheptulose 7-phosphate + D-Glyceraldehyde 3-phosphate <=> D-Erythrose 4-phosphate + D-Fructose 6-phosphate (R08575, EC 2.2.1.2). Catalysed by transaldolase: Ksed_13200.
8. D-Erythrose 4-phosphate + D-Xylulose 5-phosphate <=> D-Fructose 6-phosphate + D-Glyceraldehyde 3-phosphate. D-Fructose 6-phosphate + D-Glyceraldehyde 3-phosphate <=> D-Erythrose 4-phosphate + D-Xylulose 5-phosphate (R01067, EC 2.2.1.1). Catalysed by transketolase: Ksed_13210.
9. D-Fructose 6-phosphate <=> alpha-D-Glucose 6-phosphate. alpha-D-Glucose 6-phosphate <=> D-Fructose 6-phosphate (R13199, EC 5.3.1.9). Catalysed by glucose-6-phosphate isomerase: Ksed_13190.
10. alpha-D-Glucose 6-phosphate <=> beta-D-Glucose 6-phosphate (R02739, EC 5.3.1.9). Catalysed by glucose-6-phosphate isomerase: Ksed_13190.

## Formaldehyde assimilation, ribulose monophosphate pathway (module M00345, partly present)
1. D-Ribulose 5-phosphate + Formaldehyde <=> D-arabino-Hex-3-ulose 6-phosphate. Reaction R05338. No gene is listed for this step.
2. D-arabino-Hex-3-ulose 6-phosphate <=> D-Fructose 6-phosphate. Reaction R05339. No gene is listed for this step.
3. D-Fructose 6-phosphate => D-Fructose 1,6-bisphosphate. ATP + D-Fructose 6-phosphate <=> ADP + D-Fructose 1,6-bisphosphate (R00756, EC 2.7.1.11). Catalysed by ATP-dependent phosphofructokinase / diphosphate-dependent phosphofructokinase: Ksed_08980.
4. D-Fructose 1,6-bisphosphate <=> D-Glyceraldehyde 3-phosphate. D-Fructose 1,6-bisphosphate <=> Glycerone phosphate + D-Glyceraldehyde 3-phosphate (R01068, EC 4.1.2.13). Catalysed by fructose-bisphosphate aldolase, class II: Ksed_05650.

## Further reactions
- D-Ribose 5-phosphate <=> 5-Phospho-alpha-D-ribose 1-diphosphate. ATP + D-Ribose 5-phosphate <=> AMP + 5-Phospho-alpha-D-ribose 1-diphosphate (R01049, EC 2.7.6.1). Catalysed by ribose-phosphate pyrophosphokinase: Ksed_03490.
- D-Xylulose 5-phosphate => D-Glyceraldehyde 3-phosphate. D-Xylulose 5-phosphate + Orthophosphate <=> Acetyl phosphate + D-Glyceraldehyde 3-phosphate + H2O (R01621, EC 4.1.2.9). Catalysed by xylulose-5-phosphate/fructose-6-phosphate phosphoketolase: Ksed_02820.
- D-Fructose 6-phosphate <=> D-Fructose 1,6-bisphosphate. Diphosphate + D-Fructose 6-phosphate <=> Orthophosphate + D-Fructose 1,6-bisphosphate (R00764, EC 2.7.1.90). Catalysed by ATP-dependent phosphofructokinase / diphosphate-dependent phosphofructokinase: Ksed_08980.
- D-Fructose 1,6-bisphosphate => D-Fructose 6-phosphate. D-Fructose 1,6-bisphosphate + H2O <=> D-Fructose 6-phosphate + Orthophosphate (R00762, EC 3.1.3.11). Catalysed by fructose-1,6-bisphosphatase II: Ksed_20440.
- alpha-D-Glucose 6-phosphate <=> beta-D-Fructose 6-phosphate (R02740, EC 5.3.1.9). Catalysed by glucose-6-phosphate isomerase: Ksed_13190.
- D-Gluconic acid => 6-Phospho-D-gluconate. ATP + D-Gluconic acid <=> ADP + 6-Phospho-D-gluconate (R01737, EC 2.7.1.12). Catalysed by gluconokinase: Ksed_11390.
- 2-Deoxy-D-ribose 5-phosphate <=> D-Glyceraldehyde 3-phosphate. 2-Deoxy-D-ribose 5-phosphate <=> D-Glyceraldehyde 3-phosphate + Acetaldehyde (R01066, EC 4.1.2.4). Catalysed by deoxyribose-phosphate aldolase: Ksed_08130.

## Compounds on the reference map, across all species
Pyruvate; D-Glucose; D-Fructose 6-phosphate; D-Ribose 5-phosphate; D-Glyceraldehyde 3-phosphate; 5-Phospho-alpha-D-ribose 1-diphosphate; D-Ribose; 3-Phospho-D-glycerate; D-Glucono-1,5-lactone; D-Ribulose 5-phosphate; 2-Dehydro-3-deoxy-D-gluconate; beta-D-Glucose; D-Xylulose 5-phosphate; D-Gluconic acid; D-Glycerate; D-Erythrose 4-phosphate; 6-Phospho-D-gluconate; D-Fructose 1,6-bisphosphate; D-Glyceraldehyde; alpha-D-Ribose 1-phosphate; 2-Phospho-D-glycerate; alpha-D-Glucose 6-phosphate; 2-Deoxy-D-ribose 1-phosphate; 2-Deoxy-D-ribose 5-phosphate; D-Ribose 1,5-bisphosphate; beta-D-Glucose 6-phosphate; D-Ribulose 1,5-bisphosphate; 6-Phospho-2-dehydro-D-gluconate; D-Glucono-1,5-lactone 6-phosphate; Deoxyribose; Sedoheptulose; 2-Amino-2-deoxy-D-gluconate; 2-Dehydro-3-deoxy-6-phospho-D-gluconate; Sedoheptulose 7-phosphate; D-arabino-Hex-3-ulose 6-phosphate; 2-Keto-D-gluconic acid; D-Glucosaminate-6-phosphate

## Modules complete in this genome
- Pentose phosphate pathway (Pentose phosphate cycle) (M00004)
- PRPP biosynthesis, ribose-5P => PRPP (M00005)
- Pentose phosphate pathway, oxidative phase, glucose-6P => ribulose-5P (M00006)
- Pentose phosphate pathway, non-oxidative phase, fructose-6P => ribose-5P (M00007)

## Related pathways
- Glycolysis / Gluconeogenesis; Pentose and glucuronate interconversions; Galactose metabolism; Purine metabolism; Pyrimidine metabolism; Histidine metabolism; Glyoxylate and dicarboxylate metabolism; Vitamin B6 metabolism
